# Photosynthesis > photophosphorylation > photosystem I > assembly and maintenance > assembly factor (HCF101)

Organism: Saccharum spontaneum
Source: MapMan bin assignment (PLAZA 5.0)

Genes assigned to this bin (3):
- Sspon.05G0014970-1A
- Sspon.05G0014970-2B
- Sspon.05G0014970-3C

Identifier: 1.1.4.3.1
Parent bin: Photosynthesis > photophosphorylation > photosystem I > assembly and maintenance
